DUMP biosynthesis in Paraburkholderia solisilvae

Class: Pyrimidine metabolism. Proteins placed by automatic annotation (unreviewed entries).

Sub-pathway: dUMP from dCTP (dUTP route)
Step 1 of 2: dCTP deaminase (EC 3.5.4.13). Genes: dcd (LMG29739_02084, A0A6J5DLS2)
  dCTP + H2O + H(+) = dUTP + NH4(+) [RHEA:22680]
Step 2 of 2: dUTP diphosphatase (EC 3.6.1.23). Genes: dut (LMG29739_04674, A0A6J5EJ99)
  dUTP + H2O = dUMP + diphosphate + H(+) [RHEA:10248]
